# Sphingolipid metabolism - Myotis daubentonii (Daubenton's bat)
KEGG pathway mdt00600
Organism: Myotis daubentonii (Daubenton's bat) (Eukaryotes > Animals > Mammals > Chiroptera)
The steps and any description are KEGG's general ones. This genome's genes are matched to them by orthology.
Class: Metabolism > Lipid metabolism

## Sphingosine biosynthesis (module M00099, complete in this genome)
Step 1: Palmitoyl-CoA => 3-Dehydrosphinganine. Palmitoyl-CoA + L-Serine <=> 3-Dehydrosphinganine + CoA + CO2 (R01281, EC 2.3.1.50). Catalysed by serine palmitoyltransferase: SPTLC1 (132211794), SPTLC2 (132230940), SPTLC3 (132239346).
Step 2: 3-Dehydrosphinganine => Sphinganine. Sphinganine + NADP+ <=> 3-Dehydrosphinganine + NADPH + H+ (R02978, EC 1.1.1.102). Catalysed by 3-dehydrosphinganine reductase: KDSR (132239658).
Step 3: Sphinganine => Dihydroceramide. Acyl-CoA + Sphinganine <=> CoA + Dihydroceramide (R06517, EC 2.3.1.291, 2.3.1.297, 2.3.1.298, 2.3.1.299). Catalysed by sphingoid base N-stearoyltransferase: CERS1 (132234787); sphingoid base N-palmitoyltransferase: CERS5 (132227603), CERS6 (132238571); very-long-chain ceramide synthase: CERS2 (132220610), CERS4 (132234672); very-long-chain ceramide synthase / ultra-long-chain ceramide synthase: 132217889, CERS3 (132222995).
Step 4: Dihydroceramide => N-Acylsphingosine. Dihydroceramide + 2 Ferrocytochrome b5 + Oxygen + 2 H+ <=> N-Acylsphingosine + 2 Ferricytochrome b5 + 2 H2O (R06519, EC 1.14.19.17). Catalysed by sphingolipid 4-desaturase/C4-monooxygenase: DEGS1 (132222455), DEGS2 (132229736).
Step 5: N-Acylsphingosine => Sphingosine. N-Acylsphingosine + H2O <=> Fatty acid + Sphingosine (R01494, EC 3.5.1.23). Catalysed by alkaline ceramidase: ACER2 (132211880), ACER1 (132235124); acid ceramidase: ASAH1 (132228710); neutral ceramidase: ASAH2 (132214961).

## Lactosylceramide biosynthesis (module M00066, complete in this genome)
Step 1: N-Acylsphingosine => Glucosylceramide. UDP-glucose + N-Acylsphingosine <=> UDP + Glucosylceramide (R01497, EC 2.4.1.80). Catalysed by ceramide glucosyltransferase: UGCG (132212265).
Step 2: Glucosylceramide => Lactosylceramide. Glucosylceramide + UDP-alpha-D-galactose <=> Lactosylceramide + UDP (R03354, EC 2.4.1.274). Catalysed by beta-1,4-galactosyltransferase 6: B4GALT6 (132240048); beta-1,4-galactosyltransferase 5: B4GALT5 (132239260).

## Sphingosine degradation (module M00100, complete in this genome)
Step 1: Sphingosine => Sphingosine 1-phosphate. Sphingosine + ATP <=> Sphingosine 1-phosphate + ADP (R01926, EC 2.7.1.91). Catalysed by sphingosine kinase: SPHK2 (132216645), SPHK1 (132219128).
Step 2: Sphingosine 1-phosphate => Ethanolamine phosphate. Sphingosine 1-phosphate <=> Ethanolamine phosphate + Hexadecenal (R06516, EC 4.1.2.27). Catalysed by sphinganine-1-phosphate aldolase: SGPL1 (132214861).

## Sulfoglycolipids biosynthesis, ceramide/1-alkyl-2-acylglycerol => sulfatide/seminolipid (module M00067, complete in this genome)
Step 1: N-Acylsphingosine => Galactosylceramide. UDP-alpha-D-galactose + N-Acylsphingosine <=> UDP + Galactosylceramide (R01500, EC 2.4.1.47). Catalysed by ceramide galactosyltransferase: UGT8 (132234552).
Step 2: Galactosylceramide => Sulfatide. 3'-Phosphoadenylyl sulfate + Galactosylceramide <=> Adenosine 3',5'-bisphosphate + Sulfatide (R04017, EC 2.8.2.11). Catalysed by galactosylceramide sulfotransferase: GAL3ST1 (132221829).
Step 3: New starting compound: 1-Alkyl-2-acylglycerol => Galactosyl-1-alkyl-2-acylglycerol. 1-Alkyl-2-acylglycerol + UDP-alpha-D-galactose <=> Galactosyl-1-alkyl-2-acylglycerol + UDP (R10804, EC 2.4.1.47). Catalysed by ceramide galactosyltransferase: UGT8.
Step 4: Galactosyl-1-alkyl-2-acylglycerol => Seminolipid. 3'-Phosphoadenylyl sulfate + Galactosyl-1-alkyl-2-acylglycerol <=> Adenosine 3',5'-bisphosphate + Seminolipid (R10805, EC 2.8.2.11). Catalysed by galactosylceramide sulfotransferase: GAL3ST1.

## Further reactions
- Dihydroceramide => Sphinganine. Dihydroceramide + H2O <=> Fatty acid + Sphinganine (R06518, EC 3.5.1.23). Catalysed by dihydroceramidase: ACER3 (132240770); acid ceramidase: ASAH1; neutral ceramidase: ASAH2.
- Sphinganine => Sphinganine 1-phosphate. ATP + Sphinganine <=> ADP + Sphinganine 1-phosphate (R02976, EC 2.7.1.91). Catalysed by sphingosine kinase: SPHK2, SPHK1.
- Sphinganine 1-phosphate => Ethanolamine phosphate. Sphinganine 1-phosphate <=> Ethanolamine phosphate + Hexadecanal (R02464, EC 4.1.2.27). Catalysed by sphinganine-1-phosphate aldolase: SGPL1.
- Sphinganine 1-phosphate => Sphinganine. Sphinganine 1-phosphate + H2O <=> Sphinganine + Orthophosphate (R06520, EC 3.1.3.4). Catalysed by phospholipid phosphatase: PLPP3 (132231024), PLPP1 (132233800), PLPP2 (132235318); sphingosine-1-phosphate phosphatase 1: SGPP1 (132233384); sphingosine-1-phosphate phosphotase 2: SGPP2 (132238284).
- Phytoceramide => Phytosphingosine. Phytoceramide + H2O <=> Fatty acid + Phytosphingosine (R06528, EC 3.5.1.23). Catalysed by acid ceramidase: ASAH1; neutral ceramidase: ASAH2.
- N-Acylsphingosine => Ceramide 1-phosphate. ATP + N-Acylsphingosine <=> ADP + Ceramide 1-phosphate (R01495, EC 2.7.1.138). Catalysed by ceramide kinase: CERK (132225934).
- Ceramide 1-phosphate => N-Acylsphingosine. Ceramide 1-phosphate + H2O <=> N-Acylsphingosine + Orthophosphate (R06522, EC 3.1.3.4). Catalysed by phospholipid phosphatase: PLPP3, PLPP1, PLPP2; sphingosine-1-phosphate phosphatase 1: SGPP1; sphingosine-1-phosphate phosphotase 2: SGPP2.
- Galactosylceramide => N-Acylsphingosine. Galactosylceramide + H2O <=> D-Galactose + N-Acylsphingosine (R03617, EC 3.2.1.46). Catalysed by galactosylceramidase: GALC (132230799).
- Sphingomyelin => N-Acylsphingosine. Sphingomyelin + H2O <=> N-Acylsphingosine + Choline phosphate (R02541, EC 3.1.4.12). Catalysed by sphingomyelin phosphodiesterase: SMPD1 (132240906); sphingomyelin phosphodiesterase 2: SMPD2 (132237010); sphingomyelin phosphodiesterase 3: SMPD3 (132217433); sphingomyelin phosphodiesterase 4: SMPD4 (132221868); ectonucleotide pyrophosphatase/phosphodiesterase family member 7: ENPP7 (132219176), 132233057.
- N-Acylsphingosine => Ceramide phosphoethanolamine. Phosphatidylethanolamine + N-Acylsphingosine <=> Ceramide phosphoethanolamine + 1,2-Diacyl-sn-glycerol (R13541, EC 2.7.8.48). Catalysed by ceramide phosphoethanolamine synthase / phosphatidylethanolamine phospholipase C: SAMD8 (132214801).
- Digalactosylceramide => Galactosylceramide. Digalactosylceramide + H2O <=> Galactosylceramide + D-Galactose (R04019, EC 3.2.1.22). Catalysed by alpha-galactosidase: GLA (132224687).
- Sulfatide => Galactosylceramide. Sulfatide + H2O <=> Galactosylceramide + Sulfate (R04856, EC 3.1.6.8). Catalysed by arylsulfatase A: ARSA (132226828).
- Digalactosylceramide => Digalactosylceramide sulfate. 3'-Phosphoadenylyl sulfate + Digalactosylceramide <=> Adenosine 3',5'-bisphosphate + Digalactosylceramide sulfate (R05105, EC 2.8.2.11). Catalysed by galactosylceramide sulfotransferase: GAL3ST1.
- Sphingosine => N-Acylsphingosine. Acyl-CoA + Sphingosine <=> CoA + N-Acylsphingosine (R01496, EC 2.3.1.291, 2.3.1.297, 2.3.1.298, 2.3.1.299). Catalysed by sphingoid base N-stearoyltransferase: CERS1; sphingoid base N-palmitoyltransferase: CERS5, CERS6; very-long-chain ceramide synthase: CERS2, CERS4; very-long-chain ceramide synthase / ultra-long-chain ceramide synthase: 132217889, CERS3.
- Sphingosine => Psychosine. UDP-alpha-D-galactose + Sphingosine <=> UDP + Psychosine (R01928, EC 2.4.1.47). Catalysed by ceramide galactosyltransferase: UGT8.
- Psychosine => Sphingosine. Psychosine + H2O <=> D-Galactose + Sphingosine (R13179, EC 3.2.1.46). Catalysed by galactosylceramidase: GALC.
- Glucosylceramide => N-Acylsphingosine. Glucosylceramide + H2O <=> D-Glucose + N-Acylsphingosine (R01498, EC 3.2.1.45). Catalysed by glucosylceramidase: GBA1 (132221166); non-lysosomal glucosylceramidase: GBA2 (132212129).
- Lactosylceramide => Glucosylceramide. Lactosylceramide + H2O <=> Glucosylceramide + D-Galactose (R03355, EC 3.2.1.23). Catalysed by beta-galactosidase: GLB1 (132215644).
- Lactosylceramide => Lactosylceramide sulfate. 3'-Phosphoadenylyl sulfate + Lactosylceramide <=> Adenosine 3',5'-bisphosphate + Lactosylceramide sulfate (R12960, EC 2.8.2.11). Catalysed by galactosylceramide sulfotransferase: GAL3ST1.
- Lactosylceramide sulfate => Lactosylceramide. Lactosylceramide sulfate + H2O <=> Lactosylceramide + Sulfate (R12961, EC 3.1.6.8). Catalysed by arylsulfatase A: ARSA.
- Lactosylceramide sulfate => Gangliotriaosylceramide-II3 sulfate. UDP-N-acetyl-D-galactosamine + Lactosylceramide sulfate <=> UDP + Gangliotriaosylceramide-II3 sulfate (R12962, EC 2.4.1.92). Catalysed by (N-Acetylneuraminyl)-galactosylglucosylceramide N-acetylgalactosaminyltransferase: B4GALNT1 (132227818).
- Gangliotriaosylceramide-II3 sulfate => Lactosylceramide sulfate. Gangliotriaosylceramide-II3 sulfate + H2O <=> Lactosylceramide sulfate + N-Acetyl-D-galactosamine (R12963, EC 3.2.1.52). Catalysed by hexosaminidase: HEXA (132212362), HEXB (132233529).
- Sphingosine 1-phosphate => Sphingosine. Sphingosine 1-phosphate + H2O <=> Sphingosine + Orthophosphate (R06521, EC 3.1.3.4). Catalysed by phospholipid phosphatase: PLPP3, PLPP1, PLPP2; sphingosine-1-phosphate phosphatase 1: SGPP1; sphingosine-1-phosphate phosphotase 2: SGPP2.
- GM4 => Galactosylceramide. Galactosylceramide + N-Acetylneuraminate <=> GM4 + H2O (R04018, EC 3.2.1.18). Catalysed by sialidase-1: NEU1 (132237701); sialidase-2/3/4: NEU2 (132237945), NEU4 (132237954), NEU3 (132240793).
- Globoside => alpha-D-Galactosyl-(1->4)-beta-D-galactosyl-(1->4)-beta-D-glucosyl-(1<->1)-ceramide. alpha-D-Galactosyl-(1->4)-beta-D-galactosyl-(1->4)-beta-D-glucosyl-(1<->1)-ceramide + N-Acetyl-D-galactosamine <=> Globoside + H2O (R04184, EC 3.2.1.52). Catalysed by hexosaminidase: HEXA, HEXB.
- alpha-D-Galactosyl-(1->4)-beta-D-galactosyl-(1->4)-beta-D-glucosyl-(1<->1)-ceramide => Lactosylceramide. alpha-D-Galactosyl-(1->4)-beta-D-galactosyl-(1->4)-beta-D-glucosyl-(1<->1)-ceramide + H2O <=> D-Galactose + Lactosylceramide (R03618, EC 3.2.1.22). Catalysed by alpha-galactosidase: GLA.
- D-Galactosyl-N-acetyl-D-galactosaminyl-(N-acetylneuraminyl)-D-galactosyl-D-glucosylceramide => N-Acetyl-D-galactosaminyl-(N-acetylneuraminyl)-D-galactosyl-D-glucosylceramide. D-Galactosyl-N-acetyl-D-galactosaminyl-(N-acetylneuraminyl)-D-galactosyl-D-glucosylceramide + H2O <=> N-Acetyl-D-galactosaminyl-(N-acetylneuraminyl)-D-galactosyl-D-glucosylceramide + D-Galactose (R04633, EC 3.2.1.23). Catalysed by beta-galactosidase: GLB1.
- N-Acetyl-D-galactosaminyl-(N-acetylneuraminyl)-D-galactosyl-D-glucosylceramide => GM3. N-Acetyl-D-galactosaminyl-(N-acetylneuraminyl)-D-galactosyl-D-glucosylceramide + H2O <=> GM3 + N-Acetyl-D-galactosamine (R04586, EC 3.2.1.52). Catalysed by hexosaminidase: HEXA, HEXB.
- GM3 => Lactosylceramide. Lactosylceramide + N-Acetylneuraminate <=> GM3 + H2O (R03491, EC 3.2.1.18). Catalysed by sialidase-1: NEU1; sialidase-2/3/4: NEU2, NEU4, NEU3.
- GA1 => GA2. GA1 + H2O <=> GA2 + D-Galactose (R05112, EC 3.2.1.23). Catalysed by beta-galactosidase: GLB1.
- GA2 => Lactosylceramide. GA2 + H2O <=> Lactosylceramide + N-Acetyl-D-galactosamine (R03492, EC 3.2.1.52). Catalysed by hexosaminidase: HEXA, HEXB.
- D-Glucosylsphingosine => Sphingosine. D-Glucosylsphingosine + H2O <=> D-Glucose + Sphingosine (R13178, EC 3.2.1.45). Catalysed by glucosylceramidase: GBA1; non-lysosomal glucosylceramidase: GBA2.

## Other genes on the map
- PSAP (132214856): saposin [K12382]
- PSAPL1 (132221830): saposin [K12382]
- 132225816: ganglioside GM2 activator [K12383]
- GM2A (132235865): ganglioside GM2 activator [K12383]

## Modules complete in this genome
- Lactosylceramide biosynthesis (M00066)
- Sphingosine biosynthesis (M00099)
- Sphingosine degradation (M00100)
- Sulfoglycolipids biosynthesis, ceramide/1-alkyl-2-acylglycerol => sulfatide/seminolipid (M00067)
- Ceramide biosynthesis (M00094)
